Amino acids and related molecules in Nonlabens ulvanivorans PLR
Subsystem of EMBL GEMs Nonlabens ulvanivorans PLR, a genome-scale metabolic model of Nonlabens ulvanivorans PLR. It holds 11 reactions and 7 genes.
The model file names no subsystems; reactions are grouped by the subsystem or pathway that their identifiers have in BiGG, VMH, KEGG or MetaCyc, so a group may be only a fragment of its pathway.

- (R)-2,3-Dihydroxy-3-methylpentanoate → H2O + R 2 Oxo 3 methylpentanoate in the cytosol. Dihydroxy acid dehydratase  2 3 dihydroxy 3 methylpentanoate, no gene assigned.
- H2O + L-Isoleucine + NAD+ ⇌ H+ + NADH + Ammonium + R 2 Oxo 3 methylpentanoate in the cytosol. Isoleucine dehydrogenase (EC 1.4.1.20, 1.4.1.9), encoded by WP_036581759.1.
- L-Glutamine + 5-[(5-phospho-1-deoxyribulos-1-ylamino)methylideneamino]-1-(5-phosphoribosyl)imidazole-4-carboxamide → 5-Amino-1-(5-Phospho-D-ribosyl)imidazole-4-carboxamide + D-erythro-1-(Imidazol-4-yl)glycerol 3-phosphate + L-Glutamate + 2 H+ in the cytosol. Imidazole glycerol 3 phosphate synthase (EC 2.4.2.-, 4.1.3.-, 4.3.2.), encoded by WP_036580170.1.
- H2O + 4-Imidazolone-5-propanoate → N-Formimidoyl-L-glutamate in the cytosol. Imidazolonepropionase (EC 3.5.2, 3.5.2.7), encoded by WP_036584343.1.
- CoA + NAD+ + S Methylmalonate semialdehyde → CO2 + NADH + Propanoyl-CoA in the cytosol. Methylmalonate semialdehyde dehydrogenase  acylating, no gene assigned.
- Carbamoyl phosphate + L Ornithine ⇌ L-Citrulline + H+ + Phosphate in the cytosol. Ornithine carbamoyltransferase (EC 2.1.3.3), encoded by WP_036580438.1.
- H+ + H2O + 1-(5-Phosphoribosyl)-AMP → 1-(5-Phosphoribosyl)-5-[(5-phosphoribosylamino)methylideneamino]imidazole-4-carboxamide in the cytosol. Phosphoribosyl AMP cyclohydrolase (EC 3.5.4.19), encoded by WP_036580505.1.
- O-Succinyl-L-homoserine + Methanethiol → H+ + L-Methionine + Succinate in the cytosol. O succinylhomoserine lyase  methanethiol (EC 4.2.99.9), no gene assigned.
- Hydrogen peroxide + L-Methionine → H2O + L Methionine S oxide in the cytosol. L methionine S oxide reductase  H2O2, encoded by WP_036579090.1.
- Reduced thioredoxin + L Methionine S oxide → H2O + L-Methionine + Oxidized thioredoxin in the cytosol. L methionine S oxide reductase  trdrd (EC 1.8.4.13, 1.8.4.14), encoded by WP_036579090.1.
- L-Cysteine + H2O → H+ + Hydrogen sulfide + Ammonium + Pyruvate in the cytosol. Tryptophanase  L cysteine (EC 4.4.1.1, 4.4.1.28, 4.4.1.8), encoded by WP_036582769.1.